Organism: Vaccinium macrocarpon
Source: MapMan bin assignment (PLAZA 5.0)

Glycerol-3-phosphate acyltransferase (1):
vmacro12464

MapMan bin: Lipid metabolism > glycerolipid biosynthesis > phosphatidate > mitochondrial lysophosphatidate biosynthesis
Identifier: 5.2.1.3
Parent bin: Lipid metabolism > glycerolipid biosynthesis > phosphatidate
Child terms with annotated genes: Lipid metabolism > glycerolipid biosynthesis > phosphatidate > mitochondrial lysophosphatidate biosynthesis > glycerol-3-phosphate acyltransferase (GPAT1-3) (1)
